Regulon: LOC104802023 targets
Species: Tarenaya hassleriana
Database: PlantRegMap
Product: transcription repressor MYB6
Method: promoter motif matches that lie in conserved elements or pass the FunTFBS conservation filter

Targets with a functional binding site (FunTFBS) (43):
LOC104801002, LOC104809766, LOC104827296, LOC104798552, LOC104819656, LOC104816513, LOC104815073, LOC104806926, LOC104827092, LOC104823577, LOC104816880, LOC104814041, LOC104824788, LOC104817242, LOC104818839, LOC104819650, LOC104798411, LOC104802895, LOC104818616, LOC104805817, LOC104808313, LOC104808404, LOC104815732, LOC104814236, LOC104820110,
LOC104809720, LOC104821339, LOC104802525, LOC104824470, LOC104821325, LOC104807434, LOC104799848, LOC104808841, LOC104820694, LOC104805300, LOC104800278, LOC104806950, LOC104811519, LOC104822677, LOC104808842, LOC104824592, LOC104799847, LOC104811448

Targets with a motif in a conserved element (127):
LOC104798381, LOC104798950, LOC104799393, LOC104799493, LOC104799610, LOC104799612, LOC104800121, LOC104800353, LOC104800496, LOC104801045, LOC104801061, LOC104801342, LOC104801415, LOC104801791, LOC104802321, LOC104802322, LOC104802906, LOC104802961, LOC104803209, LOC104803523, LOC104803933, LOC104804367, LOC104804449, LOC104804695, LOC104805096,
LOC104805216, LOC104805240, LOC104805241, LOC104805263, LOC104806103, LOC104806343, LOC104806492, LOC104806571, LOC104807216, LOC104807252, LOC104807259, LOC104807590, LOC104807591, LOC104807672, LOC104807686, LOC104808296, LOC104808829, LOC104809017, LOC104809074, LOC104809091, LOC104809361, LOC104809476, LOC104809494, LOC104809791, LOC104809830,
LOC104810031, LOC104810566, LOC104810584, LOC104810596, LOC104810819, LOC104810944, LOC104811813, LOC104811871, LOC104812017, LOC104812424, LOC104812880, LOC104813399, LOC104813419, LOC104813797, LOC104813903, LOC104814152, LOC104815023, LOC104815126, LOC104815164, LOC104815475, LOC104815476, LOC104815827, LOC104815923, LOC104816046, LOC104816174,
LOC104816320, LOC104816321, LOC104816341, LOC104816377, LOC104816457, LOC104816470, LOC104816855, LOC104816856, LOC104816941, LOC104817520, LOC104817821, LOC104817831, LOC104817929, LOC104818193, LOC104818761, LOC104818810, LOC104819264, LOC104819302, LOC104819685, LOC104819977, LOC104820739, LOC104820786, LOC104820787, LOC104820801, LOC104821246,
LOC104821327, LOC104821776, LOC104822083, LOC104822426, LOC104822605, LOC104822952, LOC104823227, LOC104823458, LOC104824175, LOC104824533, LOC104824687, LOC104824840, LOC104824858, LOC104824869, LOC104824935, LOC104825250, LOC104826017, LOC104826823, LOC104826838, LOC104826930, LOC104827220, LOC104827483, LOC104827746, TRNAA-AGC, TRNAL-AAG,
TRNAR-CCU, TRNAV-AAC
